A KEGG organism pathway
Organism: Leucobacter triazinivorans (Prokaryotes > Bacteria > Actinomycetota > Leucobacter)
Projected from a reference pathway through KEGG orthologs, so not all of it need apply to this organism.

## Reactions
L-Tyrosine => L-Tyrosyl-tRNA(Tyr). ATP + L-Tyrosine + tRNA(Tyr) <=> AMP + Diphosphate + L-Tyrosyl-tRNA(Tyr) (R02918, EC 6.1.1.1). Catalysed by tyrosyl-tRNA synthetase: EVS81_12055.
L-Alanine => L-Alanyl-tRNA. ATP + L-Alanine + tRNA(Ala) <=> AMP + Diphosphate + L-Alanyl-tRNA (R03038, EC 6.1.1.7). Catalysed by alanyl-tRNA synthetase: alaS (EVS81_00145).
L-Arginine => L-Arginyl-tRNA(Arg). ATP + L-Arginine + tRNA(Arg) <=> AMP + Diphosphate + L-Arginyl-tRNA(Arg) (R03646, EC 6.1.1.19). Catalysed by arginyl-tRNA synthetase: EVS81_04480.
L-Asparaginyl-tRNA(Asn) => L-Aspartyl-tRNA(Asn). L-Asparaginyl-tRNA(Asn) + L-Glutamate + Orthophosphate + ADP <=> L-Aspartyl-tRNA(Asn) + L-Glutamine + ATP + H2O (R04212, EC 6.3.5.6). Catalysed by aspartyl-tRNA(Asn)/glutamyl-tRNA(Gln) amidotransferase subunit A: gatA (EVS81_01830), EVS81_05705; aspartyl-tRNA(Asn)/glutamyl-tRNA(Gln) amidotransferase subunit B: gatB (EVS81_01825); aspartyl-tRNA(Asn)/glutamyl-tRNA(Gln) amidotransferase subunit C: gatC (EVS81_01835).
L-Cysteine => L-Cysteinyl-tRNA(Cys). ATP + L-Cysteine + tRNA(Cys) <=> AMP + Diphosphate + L-Cysteinyl-tRNA(Cys) (R03650, EC 6.1.1.16). Catalysed by cysteinyl-tRNA synthetase: EVS81_06705.
Glutaminyl-tRNA => L-Glutamyl-tRNA(Gln). Glutaminyl-tRNA + L-Glutamate + Orthophosphate + ADP <=> L-Glutamyl-tRNA(Gln) + L-Glutamine + ATP + H2O (R03905, EC 6.3.5.7). Catalysed by aspartyl-tRNA(Asn)/glutamyl-tRNA(Gln) amidotransferase subunit A: gatA, EVS81_05705; aspartyl-tRNA(Asn)/glutamyl-tRNA(Gln) amidotransferase subunit B: gatB; aspartyl-tRNA(Asn)/glutamyl-tRNA(Gln) amidotransferase subunit C: gatC.
Glycine => Glycyl-tRNA(Gly). ATP + Glycine + tRNA(Gly) <=> AMP + Diphosphate + Glycyl-tRNA(Gly) (R03654, EC 6.1.1.14). Catalysed by glycyl-tRNA synthetase: EVS81_08115.
L-Histidine => L-Histidyl-tRNA(His). ATP + L-Histidine + tRNA(His) <=> AMP + Diphosphate + L-Histidyl-tRNA(His) (R03655, EC 6.1.1.21). Catalysed by histidyl-tRNA synthetase: EVS81_03315.
L-Isoleucine => L-Isoleucyl-tRNA(Ile). ATP + L-Isoleucine + tRNA(Ile) <=> AMP + Diphosphate + L-Isoleucyl-tRNA(Ile) (R03656, EC 6.1.1.5). Catalysed by isoleucyl-tRNA synthetase: EVS81_00785.
L-Leucine => L-Leucyl-tRNA. ATP + L-Leucine + tRNA(Leu) <=> AMP + Diphosphate + L-Leucyl-tRNA (R03657, EC 6.1.1.4). Catalysed by leucyl-tRNA synthetase: EVS81_15660.
L-Lysine => L-Lysyl-tRNA. ATP + L-Lysine + tRNA(Lys) <=> AMP + Diphosphate + L-Lysyl-tRNA (R03658, EC 6.1.1.6). Catalysed by lysyl-tRNA synthetase, class II: lysS (EVS81_05595).
L-Methionine => L-Methionyl-tRNA. ATP + L-Methionine + tRNA(Met) <=> AMP + Diphosphate + L-Methionyl-tRNA (R03659, EC 6.1.1.10). Catalysed by methionyl-tRNA synthetase: EVS81_13165.
L-Methionyl-tRNA + 10-Formyltetrahydrofolate <=> Tetrahydrofolate + N-Formylmethionyl-tRNA (R03940, EC 2.1.2.9). Catalysed by methionyl-tRNA formyltransferase: EVS81_14825.
L-Phenylalanine => L-Phenylalanyl-tRNA(Phe). ATP + L-Phenylalanine + tRNA(Phe) <=> AMP + Diphosphate + L-Phenylalanyl-tRNA(Phe) (R03660, EC 6.1.1.20). Catalysed by phenylalanyl-tRNA synthetase alpha chain: EVS81_02500; phenylalanyl-tRNA synthetase beta chain: EVS81_02495.
L-Proline => L-Prolyl-tRNA(Pro). ATP + L-Proline + tRNA(Pro) <=> AMP + Diphosphate + L-Prolyl-tRNA(Pro) (R03661, EC 6.1.1.15). Catalysed by prolyl-tRNA synthetase: EVS81_06660.
L-Serine => L-Seryl-tRNA(Ser). ATP + L-Serine + tRNA(Ser) <=> AMP + Diphosphate + L-Seryl-tRNA(Ser) (R03662, EC 6.1.1.11). Catalysed by seryl-tRNA synthetase: EVS81_11065.
L-Threonine => L-Threonyl-tRNA(Thr). ATP + L-Threonine + tRNA(Thr) <=> AMP + Diphosphate + L-Threonyl-tRNA(Thr) (R03663, EC 6.1.1.3). Catalysed by threonyl-tRNA synthetase: EVS81_00655.
L-Tryptophan => L-Tryptophanyl-tRNA(Trp). ATP + L-Tryptophan + tRNA(Trp) <=> AMP + Diphosphate + L-Tryptophanyl-tRNA(Trp) (R03664, EC 6.1.1.2). Catalysed by tryptophanyl-tRNA synthetase: trpS (EVS81_07700).
L-Valine => L-Valyl-tRNA(Val). ATP + L-Valine + tRNA(Val) <=> AMP + Diphosphate + L-Valyl-tRNA(Val) (R03665, EC 6.1.1.9). Catalysed by valyl-tRNA synthetase: valS (EVS81_00760).
L-Glutamate => L-Glutamyl-tRNA(Glu). tRNA(Glu) + L-Glutamate + ATP <=> L-Glutamyl-tRNA(Glu) + Diphosphate + AMP (R05578, EC 6.1.1.17). Catalysed by glutamyl-tRNA synthetase: EVS81_15055, EVS81_14505.
L-Serine => L-Seryl-tRNA(Sec). ATP + L-Serine + tRNA(Sec) <=> AMP + Diphosphate + L-Seryl-tRNA(Sec) (R08218, EC 6.1.1.11). Catalysed by seryl-tRNA synthetase: EVS81_11065.

## Other genes on the map
EVS81_12355: tRNA-Ala [K14218]
EVS81_15030: tRNA-Ala [K14218]
EVS81_08900: tRNA-Ala [K14218]
EVS81_12185: tRNA-Arg [K14219]
EVS81_04490: tRNA-Arg [K14219]
EVS81_10900: tRNA-Arg [K14219]
EVS81_01285: tRNA-Arg [K14219]
EVS81_00710: tRNA-Asn [K14220]
EVS81_12555: tRNA-Asp [K14221]
EVS81_00635: tRNA-Cys [K14222]
EVS81_13500: tRNA-Gln [K14223]
EVS81_14095: tRNA-Gln [K14223]
EVS81_12550: tRNA-Glu [K14224]
EVS81_14435: tRNA-Glu [K14224]
EVS81_00640: tRNA-Gly [K14225]
EVS81_00720: tRNA-Gly [K14225]
EVS81_10325: tRNA-Gly [K14225]
EVS81_01750: tRNA-His [K14226]
EVS81_08905: tRNA-Ile [K14227]
EVS81_14915: tRNA-Leu [K14228]
EVS81_08700: tRNA-Leu [K14228]
EVS81_15275: tRNA-Leu [K14228]
EVS81_03220: tRNA-Leu [K14228]
EVS81_15080: tRNA-Leu [K14228]
EVS81_12375: tRNA-Lys [K14229]
EVS81_02890: tRNA-Lys [K14229]
EVS81_00305: tRNA-Met [K14230]
EVS81_02025: tRNA-Met [K14230]
EVS81_03000: tRNA-Met [K14230]
EVS81_10675: tRNA-Met [K14230]
EVS81_12560: tRNA-Phe [K14231]
EVS81_06325: tRNA-Pro [K14232]
EVS81_00725: tRNA-Pro [K14232]
EVS81_05115: tRNA-Pro [K14232]
EVS81_07650: tRNA-Ser [K14233]
EVS81_11945: tRNA-Ser [K14233]
EVS81_11075: tRNA-Ser [K14233]
EVS81_10220: tRNA-Ser [K14233]
EVS81_12075: tRNA-Thr [K14234]
EVS81_07905: tRNA-Thr [K14234]
EVS81_10680: tRNA-Thr [K14234]
EVS81_11360: tRNA-Trp [K14235]
EVS81_08165: tRNA-Tyr [K14236]
EVS81_00650: tRNA-Val [K14237]
EVS81_00630: tRNA-Val [K14237]
EVS81_00380: tRNA-Val [K14237]

This pathway is Aminoacyl-tRNA biosynthesis - Leucobacter triazinivorans.
KEGG pathway ltr00970
Class: Genetic Information Processing > Translation
